Organism: Arachidicoccus soli. Proteins placed by automatic annotation (unreviewed entries).

Member: glycine hydroxymethyltransferase (EC 2.1.2.1). Genes: glyA (D6B99_14565, A0A386HST0)
  (6R)-5,10-methylene-5,6,7,8-tetrahydrofolate + glycine + H2O = (6S)-5,6,7,8-tetrahydrofolate + L-serine [RHEA:15481]
Member: methylenetetrahydrofolate reductase (NADH) (EC 1.5.1.54); methylenetetrahydrofolate reductase [NAD(P)H] (EC 1.5.1.20). Genes: D6B99_16880 (A0A386HU03)
  (6S)-5-methyl-5,6,7,8-tetrahydrofolate + NAD(+) = (6R)-5,10-methylene-5,6,7,8-tetrahydrofolate + NADH + H(+) [RHEA:19821]
Member: methenyltetrahydrofolate cyclohydrolase (EC 3.5.4.9); methylenetetrahydrofolate dehydrogenase (NADP(+)) (EC 1.5.1.5). Genes: folD (D6B99_14730, A0A386HSV8)
  (6R)-5,10-methenyltetrahydrofolate + H2O = (6R)-10-formyltetrahydrofolate + H(+) [RHEA:23700]
  (6R)-5,10-methylene-5,6,7,8-tetrahydrofolate + NADP(+) = (6R)-5,10-methenyltetrahydrofolate + NADPH [RHEA:22812]

Pathway: tetrahydrofolate interconversion (one-carbon metabolism) in Arachidicoccus soli.
